C1QBP: predicted functional interactions
Reactome functional interaction network. Organism: Homo sapiens.

C1QBP has a predicted functional interaction (classifier score) with ALYREF (0.94), ATAD3A (0.93), CDK7 (0.89), CHCHD2 (0.90), CUL1 (0.90), DAP3 (0.97), DDX28 (0.89), DDX39A (0.90), EIF5A (0.88), H2AB1 (0.92), H2AB2 (0.92), HMGB1 (0.88), HNRNPC (0.89), HNRNPU (0.92), HSF1 (0.89), HSPA8 (0.89), HSPA9 (0.94), LRPPRC (0.90), MAP3K14 (0.89), MAPK1 (0.89), MAPK3 (0.89), MRPL1 (0.89), MRPL15 (0.89), MRPL41 (0.89), MRPS22 (0.89), MRPS30 (0.88), MRPS9 (0.90), PHB1 (0.93), PPIF (0.94), PRKCA (0.89), PRKCD (0.89), PRMT1 (0.90), PSMA1 (0.91), PSME3 (0.89), RIOK1 (0.91), RPS14 (0.89), RPS6 (0.92), RRS1 (0.90), SNRNP70 (0.90), SNRPD1 (0.91), SUZ12 (0.89), WDR76 (0.89), WWP2 (0.89), XRCC5 (0.90), YBX1 (0.93), YBX3 (0.92).